Biosynthesis of various plant secondary metabolites - Ammonifex degensii
KEGG pathway adg00999
Organism: Ammonifex degensii (Prokaryotes > Bacteria > Clostridia > Ammonifex)
Genes are placed on KEGG's reference pathway by orthology. The organism may not use every step.
Class: Metabolism > Biosynthesis of other secondary metabolites

Reactions:
L-Methionine => S-Adenosyl-L-methionine. Orthophosphate + Diphosphate + S-Adenosyl-L-methionine <=> ATP + L-Methionine + H2O (R00177, EC 2.5.1.6). Catalysed by S-adenosylmethionine synthetase: Adeg_1071.
3-Dehydroshikimate => 3,5-Dehydroshikimate. 3-Dehydroshikimate + NADP+ <=> 3,5-Dehydroshikimate + NADPH + H+ (R12885, EC 1.1.1.25). Catalysed by shikimate dehydrogenase: Adeg_0656.
